MapMan bin: Phytohormone action > signalling peptides > NCRP (non-cysteine-rich-peptide) category > phytosulfokine activity > pythosulfokine peptide receptor (PSKR)
Species: Triticum turgidum
Database: MapMan bin assignment (PLAZA 5.0)
Identifier: 11.10.1.2.2
Parent bin: Phytohormone action > signalling peptides > NCRP (non-cysteine-rich-peptide) category > phytosulfokine activity

Genes assigned to this bin (8):
TRITD2Av1G146490 TRITD2Av1G285250 TRITD2Bv1G129590 TRITD2Bv1G252640 TRITD2Bv1G252870 TRITD2Bv1G252950 TRITD6Av1G141120 TRITD6Bv1G135760
